# Atrazine degradation - Pseudomonas iranensis
KEGG pathway pie00791
Organism: Pseudomonas iranensis (Prokaryotes > Bacteria > other Gammaproteobacteria > Pseudomonas)
The steps and any description are KEGG's general ones. This genome's genes are matched to them by orthology.
Only part of this genome's gene assignments is listed here.
Class: Metabolism > Xenobiotics biodegradation and metabolism

[Reactions]
  Urea => CO2. Urea + H2O <=> CO2 + 2 Ammonia (R00131, EC 3.5.1.5). Catalysed by urease subunit alpha: ureC (HU724_003830); urease subunit beta: HU724_003835; urease subunit gamma: ureA (HU724_003850).
  Urea => Urea-1-carboxylate. ATP + Urea + HCO3- <=> ADP + Orthophosphate + Urea-1-carboxylate (R00774, EC 6.3.4.6). Catalysed by urea/guanidine carboxylase: uca (HU724_007395).
  Urea-1-carboxylate => CO2. Urea-1-carboxylate + H2O <=> 2 CO2 + 2 Ammonia (R00005, EC 3.5.1.54). Catalysed by allophanate hydrolase: atzF (HU724_007390).
  Urea => HCO3-. Urea + 2 H2O <=> HCO3- + 2 Ammonia (R13420, EC 3.5.1.5). Catalysed by urease subunit alpha: ureC; urease subunit beta: HU724_003835; urease subunit gamma: ureA.
  ATP + Guanidine + HCO3- <=> ADP + Orthophosphate + Carboxyguanidine (R13626, EC 6.3.4.26). Catalysed by urea/guanidine carboxylase: uca.
  Carboxyguanidine + H2O <=> Urea-1-carboxylate + Ammonia (R13628, EC 3.5.1.140). Catalysed by carboxyguanidine deiminase: HU724_007405; carboxyguanidine deiminase: HU724_007400.
